Pathway: Efferocytosis - Hydra vulgaris (swiftwater hydra)
KEGG pathway hmg04148
Organism: Hydra vulgaris (swiftwater hydra) (Eukaryotes > Animals > other Eumetazoa > Cnidarians)
Genes are placed on KEGG's reference pathway by orthology. The organism may not use every step.
Class: Cellular Processes > Transport and catabolism

## Interactions and regulation (reference wiring, genes placed by orthology)
- LOC100202915/LOC100208555/LOC105844712 activates LOC100205924.
- LOC100202915/LOC100208555/LOC105844712 inhibits LOC100210424.
- LOC100205924 changes state to Phosphatidylserine.
- LOC100210424 binds LOC100197269.
- LOC100210424 changes state to Phosphatidylserine.
- LOC100205448 group (LOC100205448, LOC100210722, LOC100199510, LOC100203187) changes state to Phosphatidylserine.
- LOC100200374 activates LOC100206675.
- LOC100206675 activates LOC100214482.
- LOC100213114 phosphorylates LOC100204895.
- LOC100204895 indirectly induces expression of LOC100207814.
- LOC100207814 indirectly inhibits LOC100200906/LOC100213314.
- LOC100200906/LOC100213314 phosphorylates LOC100209157/LOC100212645.
- LOC100209157/LOC100212645 phosphorylates LOC100212998.
- LOC100212998 changes state to LOC100200947 group (LOC100200947, LOC100209770, LOC100213618, LOC100215649) (phosphorylation).
- LOC100205773/LOC100206935 activates LOC100201320 by binding.
- LOC100201320 activates LOC100206675.
- LOC100197309 binds LOC100201320.
- LOC100197993 binds LOC100204113 group (LOC100204113, LOC100212863, LOC100199777, LOC100200303, LOC100208846).
- S-Adenosyl-L-methionine activates LOC100209870.
- NAD+ activates LOC100210841.
- LOC100210841 activates LOC100203767.
- LOC100199777 group (LOC100199777, LOC100200303, LOC100208846, LOC100204511, LOC100209270, LOC101238687) binds LOC100202475.

## Genes
- LOC100202915 (100202915): caspase-3-like [K02187; EC 3.4.22.56]
- LOC100208555 (100208555): caspase-3 isoform X1 [K02187; EC 3.4.22.56]
- LOC105844712 (105844712): caspase-3-like [K02187; EC 3.4.22.56]
- LOC100201678 (100201678): caspase-3 isoform X1 [K04397; EC 3.4.22.60]
- LOC100204696 (100204696): caspase-3 [K04397; EC 3.4.22.60]
- LOC100205422 (100205422): caspase-7 isoform X1 [K04397; EC 3.4.22.60]
- LOC100210019 (100210019): caspase-6 [K04397; EC 3.4.22.60]
- LOC100210729 (100210729): CARD-caspase [K04397; EC 3.4.22.60]
- LOC100197951 (100197951): sphingosine kinase 2 isoform X1 [K04718; EC 2.7.1.91]
- LOC100198066 (100198066): 85/88 kDa calcium-independent phospholipase A2 isoform X1 [K16343; EC 3.1.1.4]
- LOC100206457 (100206457): 85/88 kDa calcium-independent phospholipase A2 isoform X1 [K16343; EC 3.1.1.4]
- LOC100214482 (100214482): ATP-binding cassette sub-family A member 2 isoform X1 [K05641]
- LOC100210793 (100210793): disintegrin and metalloproteinase domain-containing protein 17 [K06059; EC 3.4.24.86]
- LOC100208233 (100208233): disintegrin and metalloproteinase domain-containing protein 10 isoform X1 [K06704; EC 3.4.24.81]
- LOC100215515 (100215515): disintegrin and metalloproteinase domain-containing protein 10 isoform X1 [K06704; EC 3.4.24.81]
- LOC100204654 (100204654): hypoxia-inducible factor 1-alpha isoform X1 [K08268]
- LOC100211035 (100211035): aryl hydrocarbon receptor nuclear translocator 2 isoform X1 [K09097]
- LOC100204895 (100204895): mitogen-activated protein kinase 1 isoform X1 [K04371; EC 2.7.11.24]
- LOC101235557 (101235557): retinoic acid receptor RXR-alpha-B isoform X1 [K08524]
- LOC100213114 (100213114): dual specificity mitogen-activated protein kinase kinase 1 isoform X1 [K04369; EC 2.7.12.2]
- LOC100209870 (100209870): DNA (cytosine-5)-methyltransferase 3A isoform X1 [K17398; EC 2.1.1.37]
- LOC100200223 (100200223): cyclic AMP-responsive element-binding protein [K05870]
- LOC100207814 (100207814): sarcoplasmic/endoplasmic reticulum calcium ATPase 2 isoform X1 [K05853; EC 7.2.2.10]
- LOC100200906 (100200906): calcium/calmodulin-dependent protein kinase type II subunit alpha isoform X1 [K04515; EC 2.7.11.17]
- LOC100213314 (100213314): myosin light chain kinase A [K04515; EC 2.7.11.17]
- LOC100209157 (100209157): mitogen-activated protein kinase 14 isoform X1 [K04441; EC 2.7.11.24]
- LOC100212645 (100212645): mitogen-activated protein kinase 14 isoform X1 [K04441; EC 2.7.11.24]
- LOC100212998 (100212998): MAP kinase-activated protein kinase 2 isoform X1 [K04443; EC 2.7.11.1]
- LOC100200947 (100200947): polyunsaturated fatty acid 5-lipoxygenase isoform X1 [K00461; EC 1.13.11.34]
- LOC100209770 (100209770): polyunsaturated fatty acid 5-lipoxygenase isoform X1 [K00461; EC 1.13.11.34]
- LOC100213618 (100213618): polyunsaturated fatty acid 5-lipoxygenase isoform X1 [K00461; EC 1.13.11.34]
- LOC100215649 (100215649): polyunsaturated fatty acid 5-lipoxygenase isoform X1 [K00461; EC 1.13.11.34]
- LOC100205448 (100205448): anoctamin-4 isoform X1 [K19499]
- LOC100210722 (100210722): anoctamin-4 isoform X1 [K19499]
- LOC100199510 (100199510): anoctamin-7 isoform X1 [K19501]
- LOC100203187 (100203187): anoctamin-7 isoform X1 [K19501]
- LOC100205924 (100205924): XK-related protein 6 [K26811]
- LOC100210424 (100210424): phospholipid-transporting ATPase IF isoform X1 [K26934; EC 7.6.2.1]
- LOC100197269 (100197269): cell cycle control protein 50A isoform X1 [K26935]
- LOC100192269 (100192269): focal adhesion kinase 1 isoform X1 [K05725; EC 2.7.10.2]
- LOC100205773 (100205773): adapter molecule crk [K04438]
- LOC100206935 (100206935): crk-like protein isoform X1 [K04438]
- LOC100197309 (100197309): engulfment and cell motility protein 1 [K12366]
- LOC100201320 (100201320): dedicator of cytokinesis protein 1 isoform X1 [K13708]
- LOC100206675 (100206675): ras-related C3 botulinum toxin substrate 1 isoform X1 [K04392]
- LOC100203010 (100203010): calreticulin isoform X1 [K08057]
- LOC100200374 (100200374): PTB domain-containing adapter protein ced-6 isoform X1 [K23285]
- LOC100197993 (100197993): ras-related protein Rab-5C isoform X1 [K07888, K07889]
- LOC100204113 (100204113): transforming growth factor-beta receptor-associated protein 1 [K20177]
- LOC100212863 (100212863): vacuolar protein sorting-associated protein 8 homolog [K20178]
- LOC100199777 (100199777): vacuolar protein sorting-associated protein 11 homolog isoform X1 [K20179]
- LOC100200303 (100200303): vacuolar protein sorting-associated protein 18 homolog isoform X1 [K20181]
- LOC100208846 (100208846): vacuolar protein sorting-associated protein 33A isoform X1 [K20182]
- LOC100203942 (100203942): ras-related protein Rab-14 isoform X1 [K07881]
- LOC100204511 (100204511): vam6/Vps39-like protein isoform X1 [K20183]
- LOC100209270 (100209270): vam6/Vps39-like protein isoform X1 [K20183]
- LOC101238687 (101238687): vacuolar protein sorting-associated protein 41 homolog isoform X1 [K20184]
- LOC100202475 (100202475): ras-related protein Rab-7a isoform X1 [K07897; EC 3.6.5.2]
- LOC100201764 (100201764): arginase [K01476; EC 3.5.3.1]
- LOC100202037 (100202037): antizyme inhibitor 2 [K01581; EC 4.1.1.17]
- LOC100213394 (100213394): ornithine decarboxylase isoform X1 [K01581; EC 4.1.1.17]
- LOC101238429 (101238429): antizyme inhibitor 2 isoform X1 [K01581; EC 4.1.1.17]
- LOC100206022 (100206022): carnitine O-palmitoyltransferase 1, liver isoform [K08765; EC 2.3.1.21]
- LOC100212546 (100212546): carnitine O-palmitoyltransferase 1, liver isoform isoform X1 [K08765; EC 2.3.1.21]
- LOC100209435 (100209435): cytochrome b-c1 complex subunit Rieske, mitochondrial [K00411; EC 7.1.1.8]
- LOC100210841 (100210841): NAD-dependent protein deacetylase sirtuin-1 isoform X1 [K11411; EC 2.3.1.286]
- LOC100203767 (100203767): pre-B-cell leukemia transcription factor 1 isoform X1 [K09355]
- LOC100211176 (100211176): lysosomal acid lipase/cholesteryl ester hydrolase isoform X1 [K01052; EC 3.1.1.13]
- LOC100212698 (100212698): gastric triacylglycerol lipase isoform X1 [K01052; EC 3.1.1.13]
- LOC100199666 (100199666): lysosomal phospholipase A and acyltransferase [K06129; EC 3.1.1.5]
- LOC100202460 (100202460): lysosomal phospholipase A and acyltransferase [K06129; EC 3.1.1.5]
- LOC100207539 (100207539): solute carrier family 2, facilitated glucose transporter member 3 isoform X1 [K07299]
- LOC100204137 (100204137): tyrosine-protein phosphatase corkscrew isoform X1 [K07293; EC 3.1.3.48]
- LOC100210713 (100210713): tyrosine-protein phosphatase corkscrew isoform X1 [K07293; EC 3.1.3.48]
- LOC100211089 (100211089): tyrosine-protein phosphatase non-receptor type 11 isoform X1 [K07293; EC 3.1.3.48]
